Pathway: Lysosome - Wenyingzhuangia fucanilytica
KEGG pathway wfu04142
Organism: Wenyingzhuangia fucanilytica (Prokaryotes > Bacteria > Bacteroidota > Wenyingzhuangia)
Derived from the reference map by orthology, which does not show that the pathway is active here.
Class: Cellular Processes > Transport and catabolism

Lysosomes are membrane-delimited organelles in animal cells serving as the cell's main digestive compartment to which all sorts of macromolecules are delivered for degradation. They contain more than 40 hydrolases in an acidic environment (pH of about 5). After synthesis in the ER, lysosomal enzymes are decorated with mannose-6-phosphate residues, which are recognized by mannose-6-phosphate receptors in the trans-Golgi network. They are packaged into clathrin-coated vesicles and are transported to late endosomes. Substances for digestion are acquired by the lysosomes via a series of processes including endocytosis, phagocytosis, and autophagy.

## Genes
* AXE80_13550: hypothetical protein [K13444; EC 1.8.3.7]
* AXE80_03600: glycosyl hydrolase family 30 [K01201; EC 3.2.1.45]
* AXE80_06115: hypothetical protein [K01202; EC 3.2.1.46]
* AXE80_03230: alpha-L-fucosidase [K01206; EC 3.2.1.51]
* AXE80_03340: alpha-L-fucosidase [K01206; EC 3.2.1.51]
* AXE80_03385: hypothetical protein [K01206; EC 3.2.1.51]
* AXE80_03750: alpha-L-fucosidase precursor [K01206; EC 3.2.1.51]
* AXE80_06950: alpha-L-fucosidase [K01206; EC 3.2.1.51]
* AXE80_07350: alpha-L-fucosidase precursor [K01206; EC 3.2.1.51]
* AXE80_07380: hypothetical protein [K01206; EC 3.2.1.51]
* AXE80_07410: hypothetical protein [K01206; EC 3.2.1.51]
* AXE80_07450: alpha-L-fucosidase [K01206; EC 3.2.1.51]
* AXE80_08860: alpha-L-fucosidase [K01206; EC 3.2.1.51]
* AXE80_10405: alpha-L-fucosidase [K01206; EC 3.2.1.51]
* AXE80_10410: alpha-L-fucosidase [K01206; EC 3.2.1.51]
* AXE80_11555: hypothetical protein [K01206; EC 3.2.1.51]
* AXE80_00055: hypothetical protein [K01136; EC 3.1.6.13]
* AXE80_06065: hypothetical protein [K01136; EC 3.1.6.13]
* AXE80_06125: sulfatase [K01136; EC 3.1.6.13]
* AXE80_06140: hypothetical protein [K01136; EC 3.1.6.13]
* AXE80_10200: iduronate-2-sulfatase [K01136; EC 3.1.6.13]
* AXE80_10210: iduronate-2-sulfatase [K01136; EC 3.1.6.13]
* AXE80_10620: iduronate-2-sulfatase [K01136; EC 3.1.6.13]
* AXE80_12690: hypothetical protein [K01136; EC 3.1.6.13]
* AXE80_12995: hypothetical protein [K01136; EC 3.1.6.13]
* AXE80_08015: heparan N-sulfatase [K01565; EC 3.10.1.1]
* AXE80_08075: heparan N-sulfatase [K01565; EC 3.10.1.1]
* AXE80_10315: hypothetical protein [K01565; EC 3.10.1.1]
